Pyridoxal 5'-phosphate salvage in Tsukamurella pulmonis

Class: Cofactor metabolism. Proteins placed by automatic annotation (unreviewed entries).

Sub-pathway: pyridoxal 5'-phosphate from pyridoxine 5'-phosphate
Step 1 of 1: pyridoxal 5'-phosphate synthase (EC 1.4.3.5). Genes: pdxH (SAMN04489765_3972, A0A1H1HAK6)
  pyridoxine 5'-phosphate + O2 = pyridoxal 5'-phosphate + H2O2 [RHEA:15149]
  pyridoxamine 5'-phosphate + O2 + H2O = pyridoxal 5'-phosphate + H2O2 + NH4(+) [RHEA:15817]
